L-arginine biosynthesis in Thermoflavifilum aggregans

Class: Amino-acid biosynthesis. Proteins placed by automatic annotation (unreviewed entries).

Sub-pathway: N(2)-acetyl-L-ornithine from L-glutamate
Step 2 of 4: acetylglutamate kinase (EC 2.7.2.8). Genes: argB (BXY57_1591, A0A2M9CVT8)
  N-acetyl-L-glutamate + ATP = N-acetyl-L-glutamyl 5-phosphate + ADP [RHEA:14629]
Step 3 of 4: N-acetyl-gamma-glutamyl-phosphate reductase (EC 1.2.1.38). Genes: argC (BXY57_1594, A0A2M9CVS1)
  N-acetyl-L-glutamate 5-semialdehyde + phosphate + NADP(+) = N-acetyl-L-glutamyl 5-phosphate + NADPH + H(+) [RHEA:21588]

Sub-pathway: carbamoyl phosphate from bicarbonate
Step 1 of 1: carbamoyl-phosphate synthase (glutamine-hydrolyzing) (EC 6.3.5.5). Genes: carA (BXY57_0858, A0A2M9CTN9)
  hydrogencarbonate + L-glutamine + 2 ATP + H2O = carbamoyl phosphate + L-glutamate + 2 ADP + phosphate + 2 H(+) [RHEA:18633]
  L-glutamine + H2O = L-glutamate + NH4(+) [RHEA:15889]

Sub-pathway: L-arginine from L-ornithine and carbamoyl phosphate
Step 3 of 3: argininosuccinate lyase (EC 4.3.2.1). Genes: argH (BXY57_1045, A0A2M9CU67)
  2-(N(omega)-L-arginino)succinate = fumarate + L-arginine [RHEA:24020]

Not placed at a step:
Member: N-succinylornithine carbamoyltransferase (EC 2.1.3.11). Genes: argF' (BXY57_1592, A0A2M9CW20)
  N(2)-succinyl-L-ornithine + carbamoyl phosphate = N(2)-succinyl-L-citrulline + phosphate + H(+) [RHEA:25884]
Other members. Genes: BXY57_1595 (A0A2M9CVR5)
